# Neuroactive ligand signaling - Ursus maritimus (polar bear)
KEGG pathway umr04082
Organism: Ursus maritimus (polar bear) (Eukaryotes > Animals > Mammals > Carnivora)
Derived from the reference map by orthology, which does not show that the pathway is active here.
Class: Environmental Information Processing > Signaling molecules and interaction

## Interactions and regulation (reference wiring, genes placed by orthology)
  Key: -> activation, -| inhibition, => induced expression, =| repressed expression, --- binding, -+- dissociation, ..> indirect effect, -/- lost interaction, ... state change.
  L-Glutamate is linked to GRM1/GRM5, GRM2 group (GRM2, GRM3, GRM4, GRM6, GRM7, 103676623 [GRM8]), GRIN3A group (GRIN3A, GRIN3B, GRIN1, GRIN2A, GRIN2B, GRIN2C, GRIN2D), GRIA1 group (GRIA1, GRIA2, GRIA3, GRIA4), GRIK1 group (GRIK1, GRIK2, GRIK3, GRIK4, GRIK5) and SLC1A1 group (SLC1A1, SLC1A2, SLC1A3, SLC1A6, 103670876 [SLC1A7]) (relation type not given)
  GRM1/GRM5 -> GNAQ; 103670935 [GNAS]/103670936 [GNAS]
  GNAQ -> PLCB1 group (PLCB1, PLCB4, PLCB3, 103673552 [PLCB], 121099746 [PLCB])
  PLCB1 group is linked to PRKCA/PRKCB/PRKCG via Diacylglycerol
  103670935 [GNAS]/103670936 [GNAS] -> ADCY1 group (ADCY1, ADCY2, ADCY3, ADCY5, ADCY6, ADCY7, ADCY8, ADCY9, ADCY4)
  ADCY1 group is linked to PRKACB/PRKACA via 3',5'-Cyclic AMP
  GRM2 group -> GNB5 group (GNB5, GNAI1, GNAI2, GNAI3, GNAO1, GNB1, GNB2, GNB3, GNG3, GNG4, GNG5, GNG7, GNG10, GNGT2, GNG13, GNG2, GNG12, GNG14, GNB4, GNG8, 103663361 [GNG10], 103658734 [GNG11], 103658731 [GNGT1])
  GNB5 group -| ADCY2 group (ADCY1, ADCY2, ADCY3, ADCY5, ADCY6, ADCY7, ADCY8, ADCY9, ADCY4, GABRR1, GABRR2, GABRR3)
  Calcium cation/Sodium cation is linked to GRIN3A group (relation type not given)
  Sodium cation is linked to GRIA1 group (relation type not given)
  L-Adrenaline/L-Noradrenaline is linked to ADRA1D/ADRA1B/ADRA1A, ADRB1/ADRB2, ADRA2B group (ADRA2B, 103659210 [ADRA2A], 121100998 [ADRA2B], 121101404 [ADRA2C], 121101419 [ADRA2C]) and SLC6A2 (relation type not given)
  ADRA1D/ADRA1B/ADRA1A -> GNA11/GNAQ
  GNA11/GNAQ -> PLCB1 group
  ADRA2B group -> GNB5 group
  GNB5 group -| ADCY1 group
  ADRB1/ADRB2 -> 103670935 [GNAS]/103670936 [GNAS]
  L-Adrenaline/L-Noradrenaline is linked to SLC18A2/SLC18A1 (relation type not given)
  Sodium cation/Calcium cation is linked to GRIK1 group (relation type not given)
  L-Glutamate is linked to SLC17A7/SLC17A6/SLC17A8 (relation type not given)
  Histamine is linked to HRH1, HRH2 and HRH3 (relation type not given)
  HRH3 -> GNB5 group
  HRH2 -> 103670935 [GNAS]/103670936 [GNAS]
  HRH1 -> GNA11/GNAQ
  Histamine is linked to SLC18A2/SLC18A1 (relation type not given)
  4-Aminobutanoate is linked to GABBR2/GABBR1, GABRR1 group (GABRR1, GABRR2, GABRR3, GABRA3, GABRA1, GABRA6, GABRA2, GABRA4, GABRA5, GABRB2, GABRB1, GABRB3, GABRD, GABRE, GABRG2, GABRG1, GABRG3, GABRP, GABRQ) and SLC6A1 group (SLC6A1, SLC6A11, SLC6A12, SLC6A13) (relation type not given)
  GABBR2/GABBR1 -> GNB5 group
  Glycine is linked to GLRA1/GLRB/GLRA3 and SLC6A5/SLC6A9 (relation type not given)
  Cl- is linked to GLRA1/GLRB/GLRA3 (relation type not given)
  4-Aminobutanoate is linked to SLC32A1 (relation type not given)
  ATP/ADP/UTP is linked to P2RY1 group (P2RY1, P2RY2, P2RY6, 103682600 [P2RY4]) (relation type not given)
  P2RY1 group -> GNA11/GNAQ
  Acetylcholine is linked to CHRM1/CHRM3/CHRM5, CHRM2/CHRM4 and CHRNA3 group (CHRNA3, CHRNA4, CHRNA7, CHRNB2, CHRNB4, CHRNA6) (relation type not given)
  CHRM2/CHRM4 -> GNB5 group
  CHRM1/CHRM3/CHRM5 -> GNA11/GNAQ
  Glycine is linked to SLC32A1 (relation type not given)
  ADP/UDP-glucose is linked to P2RY13/P2RY12/P2RY14 (relation type not given)
  P2RY13/P2RY12/P2RY14 -> GNB5 group
  ATP is linked to P2RX2 group (P2RX2, P2RX1, P2RX3, P2RX4, P2RX5, P2RX6) (relation type not given)
  ATP is linked to ADORA1/103675216 [ADORA3] (relation type not given)
  ADORA1/103675216 [ADORA3] -> 103670935 [GNAS]/103670936 [GNAS]
  Adenosine is linked to ADORA2A/ADORA2B (relation type not given)
  ADORA2A/ADORA2B -> GNB5 group
  Sodium cation/Calcium cation is linked to P2RX2 group (relation type not given)
  ACHE is linked to CHAT via Choline
  CHAT is linked to SLC18A3 via Acetylcholine
  Sodium cation/Calcium cation is linked to CHRNA3 group (relation type not given)
  POMC -> MC3R/MC4R
  MC3R/MC4R -> 103670935 [GNAS]/103670936 [GNAS]
  ATP is linked to SLC17A9 (relation type not given)
  Dopamine is linked to DRD1, DRD5, DRD2/DRD3/DRD4 and SLC6A3 (relation type not given)
  DRD1 -> GNAQ
  DRD2/DRD3/DRD4 -> GNB5 group
  GNB5 group -| ADCY5
  DRD5 -> GNAL/103670935 [GNAS]/103670936 [GNAS]
  GNAL/103670935 [GNAS]/103670936 [GNAS] -> ADCY5
  ADCY5 is linked to PRKACB/PRKACA via 3',5'-Cyclic AMP
  Dopamine is linked to SLC18A2/SLC18A1 (relation type not given)
  AGRP -| MC3R/MC4R
  POMC -> OGFRL1 group (OGFRL1, OGFR, OPRD1, OPRK1, OPRL1, OPRM1)
  OGFRL1 group -> GNB5 group
  PDYN -> OGFRL1 group
  PENK -> OGFRL1 group
  PNOC -> OGFRL1 group
  TAC1 -> TACR1
  TACR1 -> GNA11/GNAQ
  Serotonin is linked to HTR2B/HTR2A/HTR2C, HTR4/HTR6/HTR7, HTR1B group (HTR1B, HTR1E, HTR1A, HTR1D, HTR1F, HTR5A, 121106397 [HTR5]), HTR3A group (HTR3A, HTR3B, 103676087 [HTR3], 103676088 [HTR3], 103676187 [HTR3], 103676188 [HTR3]) and SLC6A4 (relation type not given)
  HTR1B group -> GNB5 group
  HTR4/HTR6/HTR7 -> 103670935 [GNAS]/103670936 [GNAS]
  HTR2B/HTR2A/HTR2C -> GNA11/GNAQ
  TAC1 -> TACR2
  TACR2 -> GNA11/GNAQ
  TAC3 -> TACR3
  TACR3 -> GNA11/GNAQ
  Sodium cation is linked to HTR3A group (relation type not given)
  Serotonin is linked to SLC18A2/SLC18A1 (relation type not given)

## Genes
  CHAT (103668061): choline O-acetyltransferase [K00623; EC 2.3.1.6]
  ACHE (103670049): acetylcholinesterase isoform X2 [K01049; EC 3.1.1.7]
  PRKCA (103665907): protein kinase C alpha type isoform X1 [K02677; EC 2.7.11.13]
  CHRM1 (103678244): muscarinic acetylcholine receptor M1 [K04129]
  CHRM2 (103669054): LOW QUALITY PROTEIN: muscarinic acetylcholine receptor M2 [K04130]
  CHRM3 (103662000): muscarinic acetylcholine receptor M3 [K04131]
  CHRM4 (103672391): muscarinic acetylcholine receptor M4 [K04132]
  CHRM5 (103673502): muscarinic acetylcholine receptor M5 [K04133]
  ADRA1A (103673285): alpha-1A adrenergic receptor [K04135]
  ADRA1B (103664794): alpha-1B adrenergic receptor [K04136]
  ADRA1D (103674534): alpha-1D adrenergic receptor [K04137]
  103659210: alpha-2A adrenergic receptor [K04138]
  ADRA2B (103671879): alpha-2B adrenergic receptor [K04139]
  121100998: alpha-2B adrenergic receptor [K04139]
  121101404: alpha-2C adrenergic receptor [K04140]
  121101419: alpha-2C adrenergic receptor-like [K04140]
  ADRB1 (121101313): beta-1 adrenergic receptor [K04141]
  ADRB2 (103664828): beta-2 adrenergic receptor [K04142]
  DRD1 (103664469): D(1A) dopamine receptor [K04144]
  DRD2 (103662377): D(2) dopamine receptor isoform X2 [K04145]
  DRD3 (103678807): D(3) dopamine receptor isoform X1 [K04146]
  DRD4 (121104724): D(4) dopamine receptor [K04147]
  HRH1 (103669552): histamine H1 receptor [K04149]
  HRH2 (103664466): histamine H2 receptor isoform X1 [K04150]
  HRH3 (121104560): histamine H3 receptor [K04151]
  HTR1B (103657404): 5-hydroxytryptamine receptor 1B [K04153]
  HTR1E (103659720): 5-hydroxytryptamine receptor 1E [K04153]
  HTR1A (103663640): 5-hydroxytryptamine receptor 1A [K04153]
  HTR1D (103666567): 5-hydroxytryptamine receptor 1D [K04153]
  HTR1F (103675496): 5-hydroxytryptamine receptor 1F [K04153]
  HTR2B (103662679): 5-hydroxytryptamine receptor 2B [K04157]
  HTR2A (103677593): 5-hydroxytryptamine receptor 2A isoform X1 [K04157]
  HTR2C (103679732): 5-hydroxytryptamine receptor 2C [K04157]
  HTR4 (103664829): 5-hydroxytryptamine receptor 4 [K04160]
  HTR5A (103660931): 5-hydroxytryptamine receptor 5A [K04161]
  121106397: 5-hydroxytryptamine receptor 5B [K04161]
  HTR6 (103666599): 5-hydroxytryptamine receptor 6 [K04162]
  HTR7 (103668075): 5-hydroxytryptamine receptor 7 isoform X1 [K04163]
  MC3R (103670959): melanocortin receptor 3 [K04201]
  MC4R (103675996): melanocortin receptor 4 [K04202]
  OPRD1 (103666751): delta-type opioid receptor [K04213]
  OPRK1 (103677422): kappa-type opioid receptor [K04214]
  OPRM1 (103660913): LOW QUALITY PROTEIN: mu-type opioid receptor [K04215]
  OPRL1 (103660522): nociceptin receptor [K04216]
  TACR1 (103671430): substance-P receptor [K04222]
  TACR2 (103668005): substance-K receptor [K04223]
  TACR3 (103661824): neuromedin-K receptor [K04224]
  ADORA1 (103657790): adenosine receptor A1 [K04265]
  ADORA2A (103669201): adenosine receptor A2a [K04266]
  ADORA2B (103658552): adenosine receptor A2b [K04267]
  103675216: adenosine receptor A3 [K04268]
  P2RY2 (103678112): P2Y purinoceptor 2 [K04269]
  P2RY1 (103681394): P2Y purinoceptor 1 [K04270]
  103682600: P2Y purinoceptor 4 [K04271]
  P2RY6 (103678031): P2Y purinoceptor 6 [K04272]
  P2RY12 (103677869): P2Y purinoceptor 12 [K04298]
  P2RY14 (103677847): P2Y purinoceptor 14 [K04299]
  PRKACB (103662972): cAMP-dependent protein kinase catalytic subunit beta isoform X1 [K04345; EC 2.7.11.11]
  PRKACA (103682183): cAMP-dependent protein kinase catalytic subunit alpha [K04345; EC 2.7.11.11]
  GNG12 (103663028): guanine nucleotide-binding protein G(I)/G(S)/G(O) subunit gamma-12 [K04347]
  GNG14 (103682158): putative guanine nucleotide-binding protein G(I)/G(S)/G(O) subunit gamma-14 isoform X1 [K04347]
  GNAO1 (103673898): guanine nucleotide-binding protein G(o) subunit alpha isoform X1 [K04534]
  GNB1 (103682042): guanine nucleotide-binding protein G(I)/G(S)/G(T) subunit beta-1 [K04536]
  GNB2 (103670041): guanine nucleotide-binding protein G(I)/G(S)/G(T) subunit beta-2 [K04537]
  GNB4 (103676121): guanine nucleotide-binding protein subunit beta-4 isoform X1 [K04538]
  GNB5 (103676755): guanine nucleotide-binding protein subunit beta-5 isoform X1 [K04539]
  GNG3 (103678196): guanine nucleotide-binding protein G(I)/G(S)/G(O) subunit gamma-3 [K04540]
  GNG4 (103661898): guanine nucleotide-binding protein G(I)/G(S)/G(O) subunit gamma-4 [K04541]
  GNG5 (103663109): guanine nucleotide-binding protein G(I)/G(S)/G(O) subunit gamma-5 [K04542]
  GNG7 (103681653): guanine nucleotide-binding protein G(I)/G(S)/G(O) subunit gamma-7 [K04543]
  GNG8 (103657071): guanine nucleotide-binding protein G(I)/G(S)/G(O) subunit gamma-8 [K04544]
  103663361: guanine nucleotide-binding protein G(I)/G(S)/G(O) subunit gamma-10 [K04545]
  GNG10 (103678657): guanine nucleotide-binding protein G(I)/G(S)/G(O) subunit gamma-10 [K04545]
  103658734: guanine nucleotide-binding protein G(I)/G(S)/G(O) subunit gamma-11 [K04546]
  GNG13 (103668461): guanine nucleotide-binding protein G(I)/G(S)/G(O) subunit gamma-13 [K04547]
  103658731: guanine nucleotide-binding protein G(T) subunit gamma-T1 [K04548]
  GNGT2 (103660550): guanine nucleotide-binding protein G(I)/G(S)/G(O) subunit gamma-T2 [K04549]
  GRM1 (103666935): LOW QUALITY PROTEIN: metabotropic glutamate receptor 1 [K04603]
  GRM5 (103675379): LOW QUALITY PROTEIN: metabotropic glutamate receptor 5 [K04604]
  GRM2 (103674782): metabotropic glutamate receptor 2 isoform X1 [K04605]
  GRM3 (103658785): metabotropic glutamate receptor 3 [K04606]
  GRM4 (103665551): metabotropic glutamate receptor 4 [K04607]
  GRM6 (103680010): metabotropic glutamate receptor 6 [K04608]
  GRM7 (103669589): metabotropic glutamate receptor 7 [K04609]
  103676623: metabotropic glutamate receptor 8 isoform X1 [K04610]
  GABBR2 (103678622): gamma-aminobutyric acid type B receptor subunit 2 [K04615]
  GABBR1 (103681979): gamma-aminobutyric acid type B receptor subunit 1 [K04615]
  GNAI1 (103658775): guanine nucleotide-binding protein G(i) subunit alpha-1 [K04630]
  GNAI2 (103674803): guanine nucleotide-binding protein G(i) subunit alpha-2 [K04630]
  GNAI3 (103675000): guanine nucleotide-binding protein G(i) subunit alpha-3 [K04630]
  103670935: guanine nucleotide-binding protein G(s) subunit alpha [K04632]
  103670936: guanine nucleotide-binding protein G(s) subunit alpha [K04632]
  GNAL (103673377): guanine nucleotide-binding protein G(olf) subunit alpha [K04633]
  GNAQ (103663281): guanine nucleotide-binding protein G(q) subunit alpha [K04634]
  GNA11 (103681813): guanine nucleotide-binding protein subunit alpha-11 [K04635]
  CHRNA3 (103660320): neuronal acetylcholine receptor subunit alpha-3 [K04805]
  CHRNA4 (103660567): neuronal acetylcholine receptor subunit alpha-4 [K04806]
  CHRNA6 (103677049): neuronal acetylcholine receptor subunit alpha-6 [K04808]
  CHRNA7 (103659968): neuronal acetylcholine receptor subunit alpha-7 isoform X1 [K04809]
  CHRNB2 (103668715): LOW QUALITY PROTEIN: neuronal acetylcholine receptor subunit beta-2 [K04813]
  CHRNB4 (103660321): neuronal acetylcholine receptor subunit beta-4 isoform X1 [K04815]
  HTR3A (103662522): LOW QUALITY PROTEIN: 5-hydroxytryptamine receptor 3A [K04819]
  HTR3B (103662523): 5-hydroxytryptamine receptor 3B [K04819]
  103676087: 5-hydroxytryptamine receptor 3 [K04819]
  103676088: 5-hydroxytryptamine receptor 3 [K04819]
  103676187: 5-hydroxytryptamine receptor 3 [K04819]
  103676188: 5-hydroxytryptamine receptor 3 [K04819]
  SLC6A1 (103669553): sodium- and chloride-dependent GABA transporter 1 [K05034]
  SLC6A2 (103673899): LOW QUALITY PROTEIN: sodium-dependent noradrenaline transporter [K05035]
  SLC6A3 (103679238): sodium-dependent dopamine transporter [K05036]
  SLC6A4 (103667200): sodium-dependent serotonin transporter isoform X1 [K05037]
  SLC6A5 (103659444): sodium- and chloride-dependent glycine transporter 2 [K05038]
  SLC6A9 (103670904): sodium- and chloride-dependent glycine transporter 1 isoform X1 [K05038]
  SLC6A11 (103669641): sodium- and chloride-dependent GABA transporter 3 [K05044]
  SLC6A12 (103675723): sodium- and chloride-dependent betaine transporter isoform X1 [K05045]
  SLC6A13 (103675722): sodium- and chloride-dependent GABA transporter 2 [K05046]
  GABRA3 (103658167): gamma-aminobutyric acid receptor subunit alpha-3 [K05175]
  GABRA1 (103664516): gamma-aminobutyric acid receptor subunit alpha-1 [K05175]
  GABRA6 (103664517): gamma-aminobutyric acid receptor subunit alpha-6 [K05175]
  GABRA2 (103672700): gamma-aminobutyric acid receptor subunit alpha-2 isoform X2 [K05175]
  GABRA4 (103672702): gamma-aminobutyric acid receptor subunit alpha-4 isoform X1 [K05175]
  GABRA5 (103677085): gamma-aminobutyric acid receptor subunit alpha-5 isoform X1 [K05175]
  GABRB2 (103664518): gamma-aminobutyric acid receptor subunit beta-2 isoform X1 [K05181]
  GABRB1 (103672704): gamma-aminobutyric acid receptor subunit beta-1 isoform X1 [K05181]
  GABRB3 (103677084): gamma-aminobutyric acid receptor subunit beta-3 isoform X3 [K05181]
  GABRD (103678446): gamma-aminobutyric acid receptor subunit delta [K05184]
  GABRE (103658168): gamma-aminobutyric acid receptor subunit epsilon [K05185]
  GABRG2 (103664515): gamma-aminobutyric acid receptor subunit gamma-2 isoform X2 [K05186]
  GABRG1 (103672699): gamma-aminobutyric acid receptor subunit gamma-1 [K05186]
  GABRG3 (103677112): LOW QUALITY PROTEIN: gamma-aminobutyric acid receptor subunit gamma-3 [K05186]
  GABRP (103664783): gamma-aminobutyric acid receptor subunit pi [K05189]
  GABRR1 (103659927): gamma-aminobutyric acid receptor subunit rho-1 [K05190]
  GABRR2 (103659943): gamma-aminobutyric acid receptor subunit rho-2 [K05190]
  GABRR3 (103662017): gamma-aminobutyric acid receptor subunit rho-3 [K05190]
  GABRQ (103674168): gamma-aminobutyric acid receptor subunit theta [K05192]
  GLRA1 (103664570): glycine receptor subunit alpha-1 [K05193]
  GLRA3 (103675928): glycine receptor subunit alpha-3 isoform X1 [K05195]
  GLRB (103658103): glycine receptor subunit beta [K05196]
  GRIA1 (103664566): glutamate receptor 1 isoform X2 [K05197]
  GRIA2 (103658055): glutamate receptor 2 isoform X1 [K05198]
  GRIA3 (103680225): glutamate receptor 3 isoform X1 [K05199]
  GRIA4 (103662439): glutamate receptor 4 isoform X1 [K05200]
  GRIK1 (103673205): glutamate receptor ionotropic, kainate 1 isoform X1 [K05201]
  GRIK2 (103675867): glutamate receptor ionotropic, kainate 2 isoform X1 [K05202]
  GRIK3 (103666714): glutamate receptor ionotropic, kainate 3 [K05203]
  GRIK4 (103662300): glutamate receptor ionotropic, kainate 4 [K05204]
  GRIK5 (103680184): glutamate receptor ionotropic, kainate 5 isoform X1 [K05205]
  GRIN1 (103675310): glutamate receptor ionotropic, NMDA 1 isoform X1 [K05208]
  GRIN2A (103668590): glutamate receptor ionotropic, NMDA 2A [K05209]
  GRIN2B (103677769): glutamate receptor ionotropic, NMDA 2B [K05210]
  GRIN2C (103665926): glutamate receptor ionotropic, NMDA 2C [K05211]
  GRIN2D (103657232): glutamate receptor ionotropic, NMDA 2D [K05212]
  GRIN3A (103678631): glutamate receptor ionotropic, NMDA 3A [K05213]
  GRIN3B (103681771): glutamate receptor ionotropic, NMDA 3B [K05214]
  P2RX1 (103667126): P2X purinoceptor 1 [K05215]
  P2RX2 (103678891): P2X purinoceptor 2 isoform X1 [K05216]
  P2RX3 (103666110): P2X purinoceptor 3 [K05217]
  P2RX4 (103661274): P2X purinoceptor 4 isoform X1 [K05218]
  P2RX5 (103667128): P2X purinoceptor 5 isoform X1 [K05219]
  P2RX6 (103669295): LOW QUALITY PROTEIN: P2X purinoceptor 6 [K05221]
  POMC (121101079): pro-opiomelanocortin [K05228]
  AGRP (103673658): agouti related protein [K05231]
  TAC1 (103658754): protachykinin-1 isoform X1 [K05239]
  TAC3 (103656418): tachykinin-3 [K05240]
  SLC1A1 (103663220): LOW QUALITY PROTEIN: excitatory amino acid transporter 3 [K05612]
  SLC1A2 (103659316): excitatory amino acid transporter 2 [K05613]
  SLC1A3 (103664705): excitatory amino acid transporter 1 [K05614]
  SLC1A6 (103677207): excitatory amino acid transporter 4 isoform X1 [K05617]
  103670876: excitatory amino acid transporter 5 [K05618]
  DRD5 (103658352): D(1B) dopamine receptor [K05840]
  103673552: 1-phosphatidylinositol 4,5-bisphosphate phosphodiesterase beta-2 [K05858; EC 3.1.4.11]
  PLCB1 (103674425): 1-phosphatidylinositol 4,5-bisphosphate phosphodiesterase beta-1 isoform X1 [K05858; EC 3.1.4.11]
  PLCB4 (103674426): 1-phosphatidylinositol 4,5-bisphosphate phosphodiesterase beta-4 [K05858; EC 3.1.4.11]
  PLCB3 (103679549): 1-phosphatidylinositol 4,5-bisphosphate phosphodiesterase beta-3 [K05858; EC 3.1.4.11]
  121099746: 1-phosphatidylinositol 4,5-bisphosphate phosphodiesterase beta-2 isoform X1 [K05858; EC 3.1.4.11]
  GNB3 (103656186): guanine nucleotide-binding protein G(I)/G(S)/G(T) subunit beta-3 [K07825]
  GNG2 (103672837): guanine nucleotide-binding protein G(I)/G(S)/G(O) subunit gamma-2 [K07826]
  ADCY1 (103674675): adenylate cyclase type 1 [K08041; EC 4.6.1.1]
  ADCY2 (103679250): adenylate cyclase type 2 [K08042; EC 4.6.1.1]
  ADCY3 (103671685): adenylate cyclase type 3 [K08043; EC 4.6.1.1]
  ADCY4 (103679331): adenylate cyclase type 4 isoform X2 [K08044; EC 4.6.1.1]
  ADCY5 (103678826): adenylate cyclase type 5 [K08045; EC 4.6.1.1]
  ADCY6 (103675618): adenylate cyclase type 6 [K08046; EC 4.6.1.1]
  ADCY7 (103673916): adenylate cyclase type 7 isoform X1 [K08047; EC 4.6.1.1]
  ADCY8 (103661704): adenylate cyclase type 8 [K08048; EC 4.6.1.1]
  ADCY9 (103668547): adenylate cyclase type 9 [K08049; EC 4.6.1.1]
  SLC18A2 (103657567): synaptic vesicular amine transporter [K08155]
  SLC18A1 (103676704): chromaffin granule amine transporter [K08155]
  P2RY13 (103677858): P2Y purinoceptor 13 [K08388]
  SLC17A7 (103657253): vesicular glutamate transporter 1 [K12302]
  SLC17A6 (103659384): vesicular glutamate transporter 2 [K12302]
  SLC17A8 (103676511): vesicular glutamate transporter 3 [K12302]
  SLC17A9 (103660570): solute carrier family 17 member 9 isoform X1 [K12303]
  SLC5A7 (103670656): high affinity choline transporter 1 [K14387]
  SLC18A3 (103668060): vesicular acetylcholine transporter [K14636]
  SLC32A1 (103669896): vesicular inhibitory amino acid transporter [K15015]
  PDYN (103674505): proenkephalin-B [K15840]
  PENK (103677446): proenkephalin-A [K18832]
  PRKCB (103668895): LOW QUALITY PROTEIN: protein kinase C beta type [K19662; EC 2.7.11.13]
  PRKCG (103672914): protein kinase C gamma type [K19663; EC 2.7.11.13]
  PNOC (103675956): prepronociceptin [K25696]
  OGFRL1 (103657471): opioid growth factor receptor-like protein 1 isoform X1 [K27951]
  OGFR (103660573): opioid growth factor receptor [K27951]
